Thiamine metabolism in uncultured Clostridium sp ERR1022467
Subsystem of AGORA2 uncultured Clostridium sp ERR1022467, a genome-scale metabolic model of uncultured Clostridium sp ERR1022467, version 2.01. It holds 9 reactions and 10 genes.

1. 4-amino-2-methyl-5-phosphomethylpyrimidine synthetase (AMPMS2)
   5-amino-1-(5-phospho-D-ribosyl)imidazole + H2O + NAD+ → 4-Amino-2-methyl-5-phosphomethylpyrimidine + 2 Formate + 3 H+ + NADH  (cytosol)
   Genes: uncultured_Clostridium_sp_ERR1022467.RAST.CDS.6127

2. phosphomethylpyrimidine kinase (PMPK), EC 2.7.4.7
   4-Amino-2-methyl-5-phosphomethylpyrimidine + ATP → 2-Methyl-4-amino-5-hydroxymethylpyrimidine diphosphate + ADP  (cytosol)
   Genes: uncultured_Clostridium_sp_ERR1022467.RAST.CDS.4263 or uncultured_Clostridium_sp_ERR1022467.RAST.CDS.5677

3. thiamine-phosphate diphosphorylase (TMPPP), EC 2.5.1.3
   2-Methyl-4-amino-5-hydroxymethylpyrimidine diphosphate + 4-Methyl-5-(2-phosphoethyl)-thiazole + H+ → Diphosphate + Thiamin monophosphate  (cytosol)
   Genes: uncultured_Clostridium_sp_ERR1022467.RAST.CDS.2718 or uncultured_Clostridium_sp_ERR1022467.RAST.CDS.6601

4. thiamine-phosphate kinase (TMPK), EC 2.7.4.16
   ATP + Thiamin monophosphate → ADP + Thiamine diphosphate  (cytosol)
   Genes: uncultured_Clostridium_sp_ERR1022467.RAST.CDS.738

5. 4-amino-2-methyl-5-phosphomethylpyrimidine synthetase (AMPMS3)
   5-amino-1-(5-phospho-D-ribosyl)imidazole + S-Adenosyl-L-methionine → 4-Amino-2-methyl-5-phosphomethylpyrimidine + carbon monoxide + 5-Deoxyadenosine + Formate + 2 H+ + L-methionine  (cytosol)
   Genes: uncultured_Clostridium_sp_ERR1022467.RAST.CDS.6127

6. Thiamin Pyrophosphokinase (Ec 2.7.6.2) (TMDPK)
   ATP + Thiamin → AMP + H+ + Thiamine diphosphate  (cytosol)
   Genes: uncultured_Clostridium_sp_ERR1022467.RAST.CDS.2861 or uncultured_Clostridium_sp_ERR1022467.RAST.CDS.7928

7. thiaminase (TMN), EC 3.5.99.2
   H2O + Thiamin → 4-Amino-5-hydroxymethyl-2-methylpyrimidine + 4-Methyl-5-(2-hydroxyethyl)-thiazole + H+  (cytosol)
   Genes: uncultured_Clostridium_sp_ERR1022467.RAST.CDS.5678

8. hydroxymethylpyrimidine kinase (ATP) (HMPK1), EC 2.7.1.49
   4-Amino-5-hydroxymethyl-2-methylpyrimidine + ATP → 4-Amino-2-methyl-5-phosphomethylpyrimidine + ADP + H+  (cytosol)
   Genes: uncultured_Clostridium_sp_ERR1022467.RAST.CDS.4263 or uncultured_Clostridium_sp_ERR1022467.RAST.CDS.5677

9. hydroxyethylthiazole kinase (HETZK), EC 2.7.1.50
   4-Methyl-5-(2-hydroxyethyl)-thiazole + ATP → 4-Methyl-5-(2-phosphoethyl)-thiazole + ADP + H+  (cytosol)
   Genes: uncultured_Clostridium_sp_ERR1022467.RAST.CDS.6602

Genes: uncultured_Clostridium_sp_ERR1022467.RAST.CDS.6127, uncultured_Clostridium_sp_ERR1022467.RAST.CDS.6602, uncultured_Clostridium_sp_ERR1022467.RAST.CDS.4263, uncultured_Clostridium_sp_ERR1022467.RAST.CDS.5677, uncultured_Clostridium_sp_ERR1022467.RAST.CDS.2861, uncultured_Clostridium_sp_ERR1022467.RAST.CDS.7928, uncultured_Clostridium_sp_ERR1022467.RAST.CDS.5678, uncultured_Clostridium_sp_ERR1022467.RAST.CDS.738, uncultured_Clostridium_sp_ERR1022467.RAST.CDS.2718, uncultured_Clostridium_sp_ERR1022467.RAST.CDS.6601